# Monobactam biosynthesis - Pseudomonas bijieensis
KEGG pathway pbz00261
Organism: Pseudomonas bijieensis (Prokaryotes > Bacteria > other Gammaproteobacteria > Pseudomonas)
The steps and any description are KEGG's general ones. This genome's genes are matched to them by orthology.
Class: Metabolism > Biosynthesis of other secondary metabolites

Monobactams are beta-lactam antibiotics containing a monocyclic beta-lactam nucleus, which is structurally different from penicillin and cephalosporin core structures with another fused ring. This diagram shows biosynthesis of nocardicin A, a naturally occurring monobactam, via the pentapeptide formed by condensation of L-4-hydroxyphenylglycine (L-pHPG), L-arginine and L-serine. Other naturally occurring monobactams are also shown but the biosynthetic pathway is not yet fully characterized. Sulfazecin and other 3-aminomonobactamic acid derivatives are derived from serine or threonine, and tabtoxinine-beta-lactam is a phytotoxin. Aztreonam, a synthetic monobactam originally isolated as SQ 26,180 from Chromobacterium violaceum, is the first clinically used monobactam.

Reactions:
L-4-Hydroxyphenylglycine + L-Arginine + L-Serine => Nocardicin G. 5 ATP + 3 L-4-Hydroxyphenylglycine + L-Arginine + L-Serine + H2O <=> 5 AMP + 5 Diphosphate + Nocardicin G + L-4-Hydroxyphenylglycyl-L-arginine (R10880). Catalysed by MbtH protein: GN234_09335.
L-Aspartate => 4-Phospho-L-aspartate. ATP + L-Aspartate <=> ADP + 4-Phospho-L-aspartate (R00480, EC 2.7.2.4). Catalysed by aspartate kinase: GN234_25420.
Sulfate => Adenylyl sulfate. ATP + Sulfate <=> Diphosphate + Adenylyl sulfate (R00529, EC 2.7.7.4). Catalysed by bifunctional enzyme CysN/CysC: cysN (GN234_23365); sulfate adenylyltransferase subunit 2: cysD (GN234_23360).
Pyruvate + L-Aspartate 4-semialdehyde => (2S,4S)-4-Hydroxy-2,3,4,5-tetrahydrodipicolinate. L-Aspartate 4-semialdehyde + Pyruvate <=> (2S,4S)-4-Hydroxy-2,3,4,5-tetrahydrodipicolinate + H2O (R10147, EC 4.3.3.7). Catalysed by 4-hydroxy-tetrahydrodipicolinate synthase: GN234_11120, GN234_28825, GN234_28860.
(2S,4S)-4-Hydroxy-2,3,4,5-tetrahydrodipicolinate => 2,3,4,5-Tetrahydrodipicolinate. 2,3,4,5-Tetrahydrodipicolinate + NAD+ + H2O <=> (2S,4S)-4-Hydroxy-2,3,4,5-tetrahydrodipicolinate + NADH + H+ (R04198, EC 1.17.1.8). Catalysed by 4-hydroxy-tetrahydrodipicolinate reductase: dapB (GN234_14070).
(2S,4S)-4-Hydroxy-2,3,4,5-tetrahydrodipicolinate => 2,3,4,5-Tetrahydrodipicolinate. 2,3,4,5-Tetrahydrodipicolinate + NADP+ + H2O <=> (2S,4S)-4-Hydroxy-2,3,4,5-tetrahydrodipicolinate + NADPH + H+ (R04199, EC 1.17.1.8). Catalysed by 4-hydroxy-tetrahydrodipicolinate reductase: dapB.
Tabtoxinine-beta-lactam => N1-Acetyl-tabtoxinine-beta-lactam. Acetyl-CoA + Tabtoxinine-beta-lactam <=> CoA + N1-Acetyl-tabtoxinine-beta-lactam (R10893, EC 2.3.1.-). Catalysed by acetyltransferase: GN234_15050.
L-Tyrosine + 4-Hydroxyphenylglyoxylate => L-4-Hydroxyphenylglycine + 3-(4-Hydroxyphenyl)pyruvate. 4-Hydroxyphenylglyoxylate + L-Tyrosine <=> L-4-Hydroxyphenylglycine + 3-(4-Hydroxyphenyl)pyruvate (R06626, EC 2.6.1.103). Catalysed by (S)-3,5-dihydroxyphenylglycine transaminase: GN234_26590.

Other genes on the map:
asd (GN234_27915): aspartate-semialdehyde dehydrogenase [K00133; EC 1.2.1.11]
